Pathway: Alanine, aspartate and glutamate metabolism - Castellaniella sp. MT123
KEGG pathway cast00250
Organism: Castellaniella sp. MT123 (Prokaryotes > Bacteria > Betaproteobacteria > Castellaniella)
Projected from a reference pathway through KEGG orthologs, so not all of it need apply to this organism.
Only part of this genome's gene assignments is listed here.
Class: Metabolism > Amino acid metabolism

## Reactions
* 4-Aminobutanoate <=> Succinate semialdehyde. 4-Aminobutanoate + 2-Oxoglutarate <=> Succinate semialdehyde + L-Glutamate (R01648, EC 2.6.1.19). Catalysed by 4-aminobutyrate aminotransferase: gabT (ABCV34_01765).
* L-Glutamate <=> Ammonia + 2-Oxoglutarate. L-Glutamate + NADP+ + H2O <=> 2-Oxoglutarate + Ammonia + NADPH + H+ (R00248, EC 1.4.1.4). Catalysed by glutamate dehydrogenase (NADP+): gdhA (ABCV34_06190).
* L-Glutamine => Ammonia + L-Glutamate. L-Glutamine + H2O <=> L-Glutamate + Ammonia (R00256, EC 6.3.5.5). Catalysed by carbamoyl-phosphate synthase large subunit: carB (ABCV34_15510); carbamoyl-phosphate synthase small subunit: carA (ABCV34_15505).
* L-Glutamine => Carbamoyl phosphate. 2 ATP + L-Glutamine + HCO3- + H2O <=> 2 ADP + Orthophosphate + L-Glutamate + Carbamoyl phosphate (R00575, EC 6.3.5.5). Catalysed by carbamoyl-phosphate synthase large subunit: carB; carbamoyl-phosphate synthase small subunit: carA.
* L-Glutamine => D-Glucosamine 6-phosphate. L-Glutamine + D-Fructose 6-phosphate <=> L-Glutamate + D-Glucosamine 6-phosphate (R00768, EC 2.6.1.16). Catalysed by glutamine---fructose-6-phosphate transaminase (isomerizing): glmS (ABCV34_13625).
* L-Glutamine => 5-Phosphoribosylamine. 5-Phosphoribosylamine + Diphosphate + L-Glutamate <=> L-Glutamine + 5-Phospho-alpha-D-ribose 1-diphosphate + H2O (R01072, EC 2.4.2.14). Catalysed by amidophosphoribosyltransferase: purF (ABCV34_04130).
* (S)-1-Pyrroline-5-carboxylate <=> L-Glutamate. (S)-1-Pyrroline-5-carboxylate + NAD+ + 2 H2O <=> L-Glutamate + NADH + H+ (R00707, EC 1.2.1.88). Catalysed by RHH-type transcriptional regulator, proline utilization regulon repressor / proline dehydrogenase / delta 1-pyrroline-5-carboxylate dehydrogenase: putA (ABCV34_05285).
* (S)-1-Pyrroline-5-carboxylate <=> L-Glutamate. (S)-1-Pyrroline-5-carboxylate + NADP+ + 2 H2O <=> L-Glutamate + NADPH + H+ (R00708, EC 1.2.1.88). Catalysed by RHH-type transcriptional regulator, proline utilization regulon repressor / proline dehydrogenase / delta 1-pyrroline-5-carboxylate dehydrogenase: putA.
* N6-(1,2-Dicarboxyethyl)-AMP => Fumarate. N6-(1,2-Dicarboxyethyl)-AMP <=> Fumarate + AMP (R01083, EC 4.3.2.2). Catalysed by adenylosuccinate lyase: purB (ABCV34_06790).
* L-Aspartate => N-(L-Arginino)succinate. ATP + L-Citrulline + L-Aspartate <=> AMP + Diphosphate + N-(L-Arginino)succinate (R01954, EC 6.3.4.5). Catalysed by argininosuccinate synthase: argG (ABCV34_05390).
* N-(L-Arginino)succinate => Fumarate. N-(L-Arginino)succinate <=> Fumarate + L-Arginine (R01086, EC 4.3.2.1). Catalysed by argininosuccinate lyase: argH (ABCV34_03060).
